# Galactose metabolism - Leptospira gorisiae
KEGG pathway lgor00052
Organism: Leptospira gorisiae (Prokaryotes > Bacteria > Spirochaetota > Leptospira)
The steps and any description are KEGG's general ones. This genome's genes are matched to them by orthology.
Only part of this genome's gene assignments is listed here.
Class: Metabolism > Carbohydrate metabolism

[Galactose degradation, Leloir pathway, galactose => alpha-D-glucose-1P (module M00632, partly present)]
1) D-Galactose => alpha-D-Galactose. Reaction R10619.
2) alpha-D-Galactose => alpha-D-Galactose 1-phosphate. ATP + alpha-D-Galactose <=> ADP + alpha-D-Galactose 1-phosphate (R01092, EC 2.7.1.6). Catalysed by galactokinase: galK (AB3N59_15740).
3) alpha-D-Galactose 1-phosphate + UDP-glucose <=> UDP-alpha-D-galactose + D-Glucose 1-phosphate. Reaction R00955.
4) UDP-alpha-D-galactose <=> UDP-glucose. UDP-glucose <=> UDP-alpha-D-galactose (R00291, EC 5.1.3.2). Catalysed by UDP-glucose 4-epimerase: galE (AB3N59_01595).

[Further reactions]
* alpha-D-Glucose <=> alpha-D-Glucose 6-phosphate. ATP + alpha-D-Glucose <=> ADP + alpha-D-Glucose 6-phosphate (R01786, EC 2.7.1.2). Catalysed by glucokinase: AB3N59_14010.

[Modules complete in this genome]
* UDP-Galf biosynthesis, UDP-Glc => UDP-Galf (M01004)
